83262.18 (emmamglass/ProbioticsAndWomensHealth): Tryptophan metabolism
Organism: Mycobacteroides immunogenum
19 reactions and 43 genes.
The model file names no subsystems; reactions are grouped by the subsystem or pathway that their identifiers have in BiGG, VMH, KEGG or MetaCyc, so a group may be only a fragment of its pathway.
Identifiers like pmex:H4W19_03330 are KEGG genes, often of other species, which seem to stand in for this genome's matching genes.

1. 2-Aminomuconate Aminohydrolase, EC 3.5.99.5
   o-Aminomuconate + H2O => 4-Oxalocrotonate + NH3  (cytosol)
   Genes: pmex:H4W19_03330 or sufl:FIL70_14010

2. 2-Amino-3-carboxymuconate semialdehyde carboxy-lyase, EC 4.1.1.45
   2-Amino-3-carboxymuconate semialdehyde + H+ => 2-Aminomuconate semialdehyde + CO2  (cytosol)
   Genes: nre:BES08_20325 or sld:T261_7860 or sti:Sthe_0108 or rhz:RHPLAN_15100 or stb:SGPB_0737 or psin:CAK95_07230

3. 2-Oxoadipate Dehydrogenase Complex, EC 1.2.4.2, 1.8.1.4, 2.3.1.61
   2-Oxoadipate + NAD + CoA <=> NADH + CO2 + Glutaryl-CoA  (cytosol)
   Genes: bsd:BLASA_3982

4. Tryptamine:Oxygen Oxidoreductase(Deaminating), EC 1.4.3.22, 1.4.3.4, 1.4.3.6
   Tryptamine + H2O + O2 => NH3 + H2O2 + Indoleacetaldehyde  (cytosol)
   Genes: miz:BAB75_02210 or miz:BAB75_21190

5. Indole-3-acetaldehyde:NAD+ oxidoreductase, EC 1.2.1.3
   Indoleacetaldehyde + H2O + NAD <=> Indoleacetate + NADH + 2 H+  (cytosol)
   Genes: miz:BAB75_20870 or miz:BAB75_20785 or not:C7W88_15340 or bxe:Bxe_B1418 or mxe:MYXE_01740 or miz:BAB75_25980 or mgo:AFA91_08460 or miz:BAB75_25370 or gfl:GRFL_2189 or miz:BAB75_21615 or miz:BAB75_06635 or msg:MSMEI_0320

6. Serotonin Oxidase, EC 1.4.3.4
   Serotonin + H2O + O2 => NH3 + H2O2 + 5-Hydroxyindoleacetaldehyde  (cytosol)
   Genes: miz:BAB75_02210 or miz:BAB75_21190

7. 5-Hydroxyindoleacetaldehyde:NAD+ oxidoreductase, EC 1.2.1.3
   5-Hydroxyindoleacetaldehyde + H2O + NAD <=> 5-Hydroxyindoleacetate + NADH + 2 H+  (cytosol)
   Genes: miz:BAB75_20870 or miz:BAB75_20785 or not:C7W88_15340 or bxe:Bxe_B1418 or mxe:MYXE_01740 or miz:BAB75_25980 or mgo:AFA91_08460 or miz:BAB75_25370 or gfl:GRFL_2189 or miz:BAB75_21615 or miz:BAB75_06635 or msg:MSMEI_0320

8. 3-Hydroxykynurenamine:Oxygen Oxidoreductase(Deaminating)(Flavin-Containing), EC 1.4.3.4
   3-Hydroxykynurenamine + O2 => Quinoline-4,8-diol + NH3 + H2O2  (cytosol)
   Genes: miz:BAB75_02210 or miz:BAB75_21190

9. 5-Hydroxykynurenamine:Oxygen Oxidoreductase(Deaminating)(Flavin-Containing), EC 1.4.3.4
   5-Hydroxykynurenamine + O2 => Quinoline-4,6-diol + NH3 + H2O2  (cytosol)
   Genes: miz:BAB75_02210 or miz:BAB75_21190

10. L-Tryptophan:oxygen 2-oxidoreductase(decarboxylating), EC 1.13.12.3
   O2 + L-Tryptophan => Indole-3-acetamide + H2O + CO2  (cytosol)
   Genes: mln:A9174_14565

11. Indole Acetamide Hydrolase, EC 3.5.1.4
   Indole-3-acetamide + H2O => NH3 + Indoleacetate  (cytosol)
   Genes: miz:BAB75_09050 or lagg:B0E33_10030 or miz:BAB75_05345 or fbt:D770_25305 or miz:BAB75_11690 or miz:BAB75_04255 or miz:BAB75_07290 or miz:BAB75_03235 or mvq:MYVA_1393

12. Indole-3-acetamide hydro-lyase, EC 4.2.1.84
   Indole-3-acetamide <=> 3-Indoleacetonitrile + H2O  (cytosol)
   Genes: bgo:BM43_3445 or brk:CWS35_25115

13. 3-Hydroxy-L-kynurenine hydrolase, EC 3.7.1.3
   3-Hydroxy-L-kynurenine + H2O => L-Alanine + H+ + 3-Hydroxyanthranilate  (cytosol)
   Genes: sxi:SXIM_28820

14. Hydorogen-peroxide:hydrogen-peroxide oxidoreductase, EC 1.11.1.21, 1.11.1.6
   2 3-Hydroxyanthranilate + 4 O2 => 2 O2- + Cinnavalininate + 2 H2O2 + 2 H+  (cytosol)
   Genes: miz:BAB75_02275 or sauo:BV401_39280 or miz:BAB75_24920 or miz:BAB75_09965 or miz:BAB75_13320 or rsa:RSal33209_0845

15. Formylkynurenine hydrolase, EC 3.7.1.3
   N-Formylkynurenine + H2O => Formylanthranilate + L-Alanine + H+  (cytosol)
   Genes: sxi:SXIM_28820

16. N-Formylanthranilate amidohydrolase, EC 3.5.1.9
   Formylanthranilate + H2O <=> Formate + H+ + Anthranilate  (cytosol)
   Genes: shyd:CJD35_07130

17. Arylformamidase, EC 3.5.1.9
   H2O + N-Formylkynurenine <=> Formate + H+ + L-Kynurenine  (cytosol)
   Genes: shyd:CJD35_07130

18. Aryl-formylamine amidohydrolase, EC 3.5.1.9
   5-Hydroxy-N-formylkynurenine + H2O <=> 5-Hydroxykynurenine + Formate + H+  (cytosol)
   Genes: shyd:CJD35_07130

19. L-Kynurenine hydrolase, EC 3.7.1.3
   L-Kynurenine + H2O => L-Alanine + H+ + Anthranilate  (cytosol)
   Genes: sxi:SXIM_28820

Genes: miz:BAB75_20870, miz:BAB75_20785, not:C7W88_15340, bxe:Bxe_B1418, mxe:MYXE_01740, miz:BAB75_25980, mgo:AFA91_08460, miz:BAB75_25370, gfl:GRFL_2189, miz:BAB75_21615, miz:BAB75_06635, msg:MSMEI_0320, pmex:H4W19_03330, sufl:FIL70_14010, nre:BES08_20325, sld:T261_7860, sti:Sthe_0108, rhz:RHPLAN_15100, stb:SGPB_0737, psin:CAK95_07230, miz:BAB75_02275, sauo:BV401_39280, miz:BAB75_24920, miz:BAB75_09965, miz:BAB75_13320, rsa:RSal33209_0845, bsd:BLASA_3982, miz:BAB75_09050, lagg:B0E33_10030, miz:BAB75_05345, fbt:D770_25305, miz:BAB75_11690, miz:BAB75_04255, miz:BAB75_07290, miz:BAB75_03235, mvq:MYVA_1393, bgo:BM43_3445, brk:CWS35_25115, miz:BAB75_02210, miz:BAB75_21190, mln:A9174_14565, sxi:SXIM_28820, shyd:CJD35_07130